FAD biosynthesis in Flexivirga caeni

Class: Cofactor biosynthesis. Proteins placed by automatic annotation (unreviewed entries).

Sub-pathway: FAD from FMN
Step 1 of 1: FAD synthase (EC 2.7.7.2); riboflavin kinase (EC 2.7.1.26). Genes: EFY87_07850 (A0A3M9MDY7)
  FMN + ATP + H(+) = FAD + diphosphate [RHEA:17237]
  riboflavin + ATP = FMN + ADP + H(+) [RHEA:14357]
